Biotin biosynthesis in Candidatus Sneabacter namystus

Genome GCF_008189685.1 (Alphaproteobacteria); 1 of 8 orthologous groups present.

- BirA2, Biotin-protein ligase (COG0340; EC 6.3.4.15): FZC37_RS01560 (WP_148951979.1, 270 aa)
  biotin + L-lysyl-[protein] + ATP = N(6)-biotinyl-L-lysyl-[protein] + AMP + diphosphate + H(+)
Not found in this genome: UbiE (COG2226), CypX (COG2124), BioW (COG1424), BioF (COG0156), BioA (COG0161), BioD (COG0132), BioB (COG0502)
